Protein export - Candidatus Cardinium hertigii
KEGG pathway cher03060
Organism: Candidatus Cardinium hertigii (Prokaryotes > Bacteria > Bacteroidota > Cardinium)
Genes are placed on KEGG's reference pathway by orthology. The organism may not use every step.
Class: Genetic Information Processing > Folding, sorting and degradation

[Genes]
- secY (DK880_00416): Protein translocase subunit SecY [K03076]
- secE (DK880_00025): Protein translocase subunit SecE [K03073]
- DK880_00993: hypothetical protein [K03075]
- secDF (DK880_00754): Protein translocase subunit SecDF [K12257]
- yidC (DK880_00086): Membrane protein insertase YidC [K03217]
- secA (DK880_00674): Protein translocase subunit SecA [K03070; EC 7.4.2.8]
- ffh (DK880_00378): Signal recognition particle protein [K03106; EC 3.6.5.4]
- ftsY (DK880_00477): Signal recognition particle receptor FtsY [K03110]
- lepB (DK880_00532): Signal peptidase I [K03100; EC 3.4.21.89]
- lspA_1 (DK880_00042): Lipoprotein signal peptidase [K03101; EC 3.4.23.36]
- lspA_2 (DK880_00043): Lipoprotein signal peptidase [K03101; EC 3.4.23.36]
